Protein modification > targeting peptide maturation > mitochondrion > MPP mitochondrial signal peptidase heterodimer > subunit alpha
Physcomitrium patens, MapMan bin assignment (PLAZA 5.0)

Identifier: 18.11.2.2.1
Parent bin: Protein modification > targeting peptide maturation > mitochondrion > MPP mitochondrial signal peptidase heterodimer

Genes assigned to this bin (4):
Pp3c11_12620 LOC112280859 LOC112290603 LOC112280315
